One subsystem of AGORA2 Bacteroides sp 1 1 6, a genome-scale metabolic model of Bacteroides sp 1 1 6, version 2.01: 566 reactions and 110 genes.

reaction | equation | compartment | EC | gene rule | PMID
Demand for ATP, Cytosolic | ATP + Water -> ADP + proton + hydrogenphosphate | cytosol | - | - | -
DNA replication | -> DNA replication | cytosol | - | (469586.3.peg.1198 and 469586.3.peg.4983) or 469586.3.peg.1272 or 469586.3.peg.1468 or 469586.3.peg.1564 or 469586.3.peg.1654 or 469586.3.peg.198 or 469586.3.peg.2492 or (469586.3.peg.2835 and 469586.3.peg.2836) or 469586.3.peg.2922 or 469586.3.peg.3046 or (469586.3.peg.3372 and 469586.3.peg.4282) or (469586.3.peg.3620 and 469586.3.peg.3735) or 469586.3.peg.3795 or (469586.3.peg.4199 and 469586.3.peg.4402 and 469586.3.peg.5181) or 469586.3.peg.4547 or 469586.3.peg.4785 or 469586.3.peg.4853 or 469586.3.peg.4934 or 469586.3.peg.579 or 469586.3.peg.585 or 469586.3.peg.590 or 469586.3.peg.872 | -
Protein biosynthesis | -> Protein biosynthesis | cytosol | - | 469586.3.peg.1090 and 469586.3.peg.1197 and 469586.3.peg.1363 and 469586.3.peg.1466 and 469586.3.peg.1555 and 469586.3.peg.1658 and 469586.3.peg.1664 and 469586.3.peg.1671 and 469586.3.peg.1672 and 469586.3.peg.1673 and 469586.3.peg.1677 and 469586.3.peg.1678 and 469586.3.peg.1680 and 469586.3.peg.1681 and 469586.3.peg.1682 and 469586.3.peg.1683 and 469586.3.peg.1684 and 469586.3.peg.1685 and 469586.3.peg.1686 and 469586.3.peg.1687 and 469586.3.peg.1688 and 469586.3.peg.1689 and 469586.3.peg.1690 and 469586.3.peg.1691 and 469586.3.peg.1692 and 469586.3.peg.1693 and 469586.3.peg.1694 and 469586.3.peg.1695 and 469586.3.peg.1696 and 469586.3.peg.1697 and 469586.3.peg.1698 and 469586.3.peg.1699 and 469586.3.peg.1700 and 469586.3.peg.1704 and 469586.3.peg.1705 and 469586.3.peg.1706 and 469586.3.peg.1707 and 469586.3.peg.1709 and 469586.3.peg.1742 and 469586.3.peg.1866 and 469586.3.peg.1943 and 469586.3.peg.2051 and 469586.3.peg.2092 and 469586.3.peg.2093 and 469586.3.peg.2094 and 469586.3.peg.2423 and 469586.3.peg.2480 and 469586.3.peg.2547 and 469586.3.peg.2548 and 469586.3.peg.2549 and 469586.3.peg.2551 and 469586.3.peg.2558 and 469586.3.peg.2886 and 469586.3.peg.3508 and 469586.3.peg.4086 and 469586.3.peg.4124 and 469586.3.peg.4149 and 469586.3.peg.4217 and 469586.3.peg.4218 and 469586.3.peg.4219 and 469586.3.peg.4638 and 469586.3.peg.4771 and 469586.3.peg.5164 and 469586.3.peg.549 and 469586.3.peg.561 and 469586.3.peg.562 and 469586.3.peg.607 and 469586.3.peg.658 and 469586.3.peg.659 and 469586.3.peg.76 and 469586.3.peg.78 and 469586.3.peg.79 and 469586.3.peg.910 | -
RNA transcription | -> RNA transcription | cytosol | - | 469586.3.peg.1618 and 469586.3.peg.1674 and 469586.3.peg.1675 and 469586.3.peg.1708 and 469586.3.peg.1735 and 469586.3.peg.1869 and 469586.3.peg.3167 and 469586.3.peg.5154 and 469586.3.peg.586 | -
Boundary reactions, cytosol, leaves the system: 4-Hydroxy-benzyl alcohol; S-Adenosyl-4-methylthio-2-oxobutanoate; Biotin; 5-Deoxyadenosine; KDO(2)-lipid IV(A) with laurate; Protoheme; [ThiS protein].
Boundary reactions, extracellular space, both ways: (S)-propane-1,2-diol; 1-hydroxy S-ibuprofen; 1-hydroxy S-ibuprofen-glucuronide; 1-OH-midazolam-glucuronide; 1-OH-midazolam; 2-hydroxy-atorvastatin-acid / ortho-hydroxy-atorvastatin acid; 2-hydroxy-atorvastatin-acyl-glucuronide; 2-hydroxy-atorvastatin-lactone / ortho-hydroxy-atorvastatin lactone; 2-hydroxy-atorvastatin-lactone-glucuronide; 2-hydroxy-S-ibuprofen; 2-hydroxy S-ibuprofen-glucuronide; 2-Hydroxycarbamazepine; 2-Hydroxy Carbamazepine Glucuronide; 2-Hydroxymetronidazole; 2-Hydroxymetronidazole Glucuronide; 2-o-methylfucose (rare sugar in rhamnogalacturonan II); 2-O-methylxylose (rare sugar in rhamnogalacturonan II); 3-deoxy-d-lyxo-heptulosaric acid (rare sugar in rhamnogalacturonan II); 3-hydroxy S-ibuprofen; 3-hydroxy S-ibuprofen-glucuronide; 3-methoxy-acetaminophen; 3-Hydroxycarbamazepine; 3-Hydroxy Carbamazepine Glucuronide; 3-Hydroxydesloratadine; 3-Hydroxydesloratadine Glucuronide; 3-Hydroxy N-Desethylamiodarone (3-Hydroxy_MDEA) (M8); 3-Hydroxy N-Desethylamiodarone Glucuronide (3-Hydroxy_MDEA_Glc) (M15); 3-Hydroxymorphinan; 3-Hydroxymorphinan O-Glucuronide; 4-Aminobenzoate; 4-Dehydroxytempol; 4-Dehydroxytempol 1-O-Glucuronide; 4-OH-midazolam-glucuronide; 4-Hydroxydiclofenac; 4-Hydroxydiclofenac Glucuronide; 4-Hydroxybenzyl Ketoprofen; 4-Hydroxybenzyl Ketoprofen Glucuronide; 4-Hydroxy Levamisole (M1); 4-Hydroxy Levamisole Glucuronide; 4-Hydroxymethamphetamine; 4-Hydroxymethamphetamine Glucuronide; 4-Hydroxypropanolol; 4-Hydroxypropranolol Glucuronide; 4-Hydroxytriazolam; 4-Hydroxy Triazolam Glucuronide; 4-Hydroxyvoriconazole; 4-Hydroxyvoriconazole Glucuronide; 4-OH-midazolam; 5-Hydroxy-Sulfapyridine; 5-Hydroxy-Sulfapyridine-O-Glucuronide; 5-hydroxy-fluvastatin; 5-hydroxy-fluvastatin-glucuronide; 6-beta-OH-gliclazide; 6-beta-OH-gliclazide-glucuronide; 6-hydroxy-fluvastatin; 6-hydroxy-fluvastatin-glucuronide; 7-Aminoclonazepam; 7-beta-OH-gliclazide; 7-beta-OH-gliclazide-glucuronide; 7-Dehydrochenodeoxycholate; 3alpha,12alpha-Dihydroxy-7-oxo-5beta-cholanate; 7-hydroxy-Efavirenz; 7-hydroxy-Efavirenz Glucuronide; 8,14-Dihydroxyefavirenz; 8,14-Dihydroxyefavirenz Glucuronide; 8-hydroxy-Efavirenz; 8-hydroxy-Efavirenz Glucuronide; chenodeoxycholate; N-Hydroxylated Phenacetin; N-Hydroxylated Phenacetin Glucuronide; R-6-Hydroxywarfarin; R-6-Hydroxywarfarin Glucuronate; R-7-Hydroxywarfarin; R-7-Hydroxy Warfarin Glucuronate; R-8-Hydroxywarfarin; R-8-Hydroxywarfarin Glucuronate; S-4-Hydroxywarfarin; S-4-Hydroxywarfarin Glucuronate; S-6-Hydroxywarfarin; S-6-Hydroxywarfarin Glucuronate; protein-linked serine or threonine residue (O-glycosylation site); T antigen (core 1); Tn antigen; Tyr-194 of apo-glycogenin protein (primer for glycogen synthesis); Acetate; Acetyl 4-Aminobenzoylglycine; Acetyl 4-Aminobenzoylglycine Glucuronide; Acetaldehyde; Aceric acid (3-C-carboxy-5-deoxy-l-xylose) (rare sugar in rhamnogalacturonan II); N-acetyl-D-galactosamine; Dimer GalNAc-GlcA; Dimer GalNAc-IdoA; Dimer GalNAc-IdoA2S; N-acetyl-D-glucosamine; acetaminophen/ paracetamol; Acetaminophen Glucuronide; Acetaminophen glucuronide; N-acetylneuraminate; Adenine; Adenosine; Adenosylcobalamin; 2-Oxoglutarate; L-alanine; 4-Hydroxyalprazolam; 4-Hydroxyalprazolam Glucuronide; Alpha-Hydroxyalprazolam; Alpha-Hydroxyalprazolam Glucuronide; Desmethylalfentanil (AM14); Desmethylalfentanil Glucuronide (AM14 Glucuronide); AM1c (cyclosporine); AM1c-glucuronide (cyclosporine); N-(4-Hydroxyphenyl)Propanamide (AM5); N-(4-Hydroxyphenyl)Propanamide Glucuronide (AM5 Glucuronide); Desmethylnoralfentanil (AM6); Desmethylnoralfentanil Glucuronide (AM6 Glucuronide); Amiodarone; Carboxylamiodarone (M12); Carboxylamiodarone Glucuronide (M19); Amiodarone Glucuronide (M16); 4-Aminobenzoylglycine; 4-Aminobenzoylglycine Glucuronide; Oxidation Product Of M3 M6; Amantadine M6 Glucuronide; Amylopectin, 900 repeat units; amylose (n=300 repeat units, alpha-1,4-glc); 7-Amino Nitrozepam; D-Apiose (rare sugar in rhamnogalacturonan II); L-arabinose; Arabinan; Larch arabinogalactan; Arabinoxylan; Arabinotriose; Arsenobetaine; atorvastatin-acid; atorvastatin-acyl-glucuronide / G2; atorvastatin-ether-glucuronide -G1; atorvastatin-lactone; atorvastatin-lactone-ether-glucuronide / G3; (Bis-(P-Hydroxyphenyl)-Pyridyl-2-Methane; Bis-(P-Hydroxy-Phenyl)-Pyridyl-2-Methane Glucuronide; BILR 355; BILR M10; BILR M12; BILR M14; BILR M15; BILR M16; BILR M7; Brivudine; Bosentan; Bosentan Glucuronide.
Boundary reactions, extracellular space, both ways: (E)-5-(2-Bromovinyl)Uracil; benzoate; Benzoic Acid Glucuronide; calcium(2+); S-carboxy ibuprofen; S-carboxy ibuprofen glucuronide; Cob(I)alamin; Cob(II)alamin; Carbamazepine; Carbamazepine Glucuronide; Cadmium; CD6168; CD6168 Glucuronide; Chloramphenicol; Chloramphenicol 3-Glucuronide; Cholate; Citrate; Chloride; Celecoxib; Carboxycelecoxib; Carboxycelecoxib Glucuronide; Celecoxib Glucuronide; Clopidogrel Carboxylic Acid; Clopidogrel Acyl-Beta-D-Glucuronide; Carbon dioxide; Co2+; Core 2; Core 3; Core 4; Core 5; Core 6; Core 7; Core 8; chromate; cerivastatin-M1; cerivastatin-M23; chondroitin sulfate A (GalNAc4S-GlcA) proteoglycan; Dimer GalNAc4S-GlcA; Not degradable product CSABCPASE_A/B, Gal4S-Gal-Xyl-L-Ser-protein; chondroitin sulfate B / dermatan sulfate (IdoA2S-GalNAc4S) proteoglycan; Dimer GalNAc4S-IdoA2S; chondroitin sulfate C (GalNAc6S-GlcA) proteoglycan; Dimer GalNAc6S-GlcA; Not degradable product CSABCPASE_C, Gal6S-Gal-Xyl-L-Ser-protein; crotonobetaine; Cu2+; cerivastatin-M1-glucuronide; cerivastatin-M23-glucuronide; L-cysteine; Cytidine; Clonazepam; Deaminated Amiodarone (M5); Deaminated Amiodarone Glucuronide (M14); 2-deoxyadenosine; Diclofenac; Diclofenac Acyl Glucuronide; Deoxycytidine; Di-N-Desethylamiodarone (DDEA); Di-N-Desethylamiodarone Glucuronide Conjugate (DDEA_Glc); Desmethylastemizole; Desmethylastemozole Glucuronide; Dextran 40, 1,6-alpha-D-Glucan; Dextrin; Gemcitabine; 2,2-Difluorodeoxyuridine; glycochenodeoxycholate; Deoxyguanosine; Digoxin; Digoxin 16-Glucuronide; Deoxyinosine; Deleobuvir; Deleobuvir Glucuronide; 5-O-Desmethyl Donepezil; 6-O-Desmethyldonepezil; Donepezil Metabolite M11; Donepezil Metabolite M12; Donepezil Metabolite M13; Donepezil Metabolite M14; Donepezil Metabolite M9; Etravarine Dihydroxylated (M4, M5, M6); Etravarine Dihydroxylated Glucuronide; Dihydroxyvoriconazole; Dihydroxyvoriconazole Glucuronide; disialyl-T antigen; Deoxyuridine; Dextrorphan; Dextrorphan O-Glucuronide; Efavirenz; Efavirenz Glucuronide; Eltrombopag; Eltrombopag Glucuronide (M2); Eltrombopag M3 (Glucuronide Conjugate); Eltrombopag M4 (Glucuronide Conjugate); Estradiol c; 17beta-estradiol 3-glucosiduronic acid; Estriol c; 16-Glucuronide-estriol; Estrone cytosol; estrone 3-glucosiduronic acid; Ezetimibe; Ezetimibe Glucuronide; F1alpha; Fe2+; Fe3+; Formate; D-Fructose; L-fucose; Fumarate; fluvastatin; fluvstatin-glucuronide; des-isopropyl-dihydro-fluvastatin-tetranor; des-isopropyl-dihydro-fluvastatin-tetranor-glucuronide; D-Galactose; Galactan (ECMDB21653); galactitol; D-Galacturonate; D-Glucosamine; Glucosamine 2,6-sulfate; gamma-butyrobetaine; glycolaldehyde; glycocholate; glucuronide-conjugate of 3-methoxy-acetaminophen; D-glucose; D-glucuronate; Galantamine; Galantamine Glucuronide; L-glutamate; Glycine; glycine betaine; glycogen, structure 2 (glycogenin-1,6-{7[1,4-Glc], 4[1,4-Glc]}); glycogen, structure 4 (glycogenin-1,6-{2[1,4-Glc], [1,4-Glc]}); glycogen, structure 5 (glycogenin-2[1,4-Glc]); Gemfibrozil; Gemfibrozil 1-O-Beta-Glucuronide; Gemfibrozil M1 (4-Ring Hydroxylated Metabolite); Gemfibrozil M2 (Benzyl Alcohol Metabolite); Gemfibrozil M3 (Benzoic Acid Metabolite); M3 Glucuronide; M2 Glucuronide; M1 Glucuronide; GlcNAc-alpha-1,4-Core 1; GlcNAc-alpha-1,4-Core 2; Guanosine; glucuronide-thiomethyl-acetaminophen conjugate; Guanine; proton; Hydrogen; Water; Hydrogen sulfide; hyaluronan.
Boundary reactions, extracellular space, both ways: hyaluronan degradation product 1; hyaluronan biosynthesis, precursor 1; Hg2+; L-histidine; Homogalacturonan, 100 galacturonate residues. Assumed to be methylated/ acetylated in every 5th residue. Citrus HG consists of 7... <Preview truncated at 128 characters>; heparan sulfate proteoglycan; Heparan sulfate degradation product 1; Heparan sulfate degradation product 10; Heparan sulfate degradation product 11; Heparan sulfate degradation product 12; Heparan sulfate degradation product 13; Heparan sulfate degradation product 14; Heparan sulfate degradation product 15; Heparan sulfate degradation product 2; Heparan sulfate degradation product 3; Heparan sulfate degradation product 4; Heparan sulfate degradation product 5; Heparan sulfate degradation product 6; Heparan sulfate degradation product 7; Heparan sulfate degradation product 8; Heparan sulfate degradation product 9; Undegradable product Heparan sulfate; Hesperetin; Hesperetin 3,7-Diglucuronide; Hesperetin 3-O-Glucuronide (Aglycone Of Hesperidin); Hesperetin 3-O-Sulfate; Hesperetin 3-O-Glucuronide 7-Sulfate; Hesperetin 7-O-Glucuronide (Aglycone Of Hesperidin); Hesperetin 7-O-Sulfate; Hesperetin 7-O-Glucuronide 3-Sulfate; Hypoxanthine; ibuprofen-S; ibuprofen acyl glucuronide; L-iduronate; Indomethacin; Indomethacin Glucuronide; Indole; Inosine; Chicory inulin; Indinavir; Indanyl Glucuronide M1; Isobutyrate, 2-Methylpropanoate; Isocaproate; Isosorbide 5-Mononitrate; Isosorbide 5-Mononitrate 2-Beta-D-Glucuronide; Isovalerate, 3-Methylbutanoate; potassium; 3-Deoxy-D-manno-2-octulosonate; Kestose (2 fru, 1 glc inulin-type fructo-oligosaccharide); Kestopentaose (4 fru, 1 glc inulin-type fructo-oligosaccharide); Kestotetraose (3 fru, 1 glc inulin-type fructo-oligosaccharide); Ketoprofen (2-(3-Benzoylphenyl)Propionic Acid); Ketoprofen Glucuronide; D-lactate; L-lactate; Lactulose; Lactose; L-leucine; Levan, 1000 fructose units; Levanbiose; Levantriose; Levantetraose; Losartan-E3174/ losartan-M6; Losartan; Losartan-N1-glucuronide; Losartan-M4 (glucuronide derivative); Losartan-N2-glucuronide / Losartan-M7; L-lysine; L-malate; Maltose; maltotriose; D-Mannose; Alpha-mannan, yeast, has a MW of about 25000 (PMID: 5461381), equals ~ 140 mannose units. ID according to iMM904; mannotriose (beta-1,4); Midazolam; Midazolam Glucuronide; Midazolam-Glucuronide; Melibiose; methanol; L-methionine; magnesium; Misonidazole; Misonidazole Glucuronide; Mn2+; Menaquinone 7; Menaquinone 8; Morphine; Morphine 3-Glucuronide; Morphine 6-Glucuronide; Metronidazole; Metronidazole Beta-D-Glucuronide; Sodium; Nicotinate; Nicotinamide; Nitrosochloramphenicol; Ammonium; Nitrite; Nisoldipine (M5); Nisoldipine (M5) Glucuronide; Norverapamil; Norverapamil Glucuronide; Nitrazepam, Benzalin, Neozepam; O2; O-Desmethylepigalantamine; O-Desmethylepigalantamine Glucuronide; O-Desmethylgalantamine; O-Desmethylgalantamine Glucuronide; Etravarine Monohydroxylated (M1, M2, M3); Etravarine Monohydroxylated Glucuronide (M7); P-Hydroxyphenobarbital; Phenobarbital O-Glucuronide; phenylacetate; Lead; p-Cresol; pectins; Pectic galactan (potato), gal: arab-L: rmn: galur = 78: 9: 4: 9 (www.megazyme.com). Assumed to consist of 100 sugars per macromo... <Preview truncated at 128 characters>; L-phenylalanine; p-hydroxyphenylpropionic acid; 3-(3-Hydroxyphenyl)Propionate Glucuronide; Phenacetin Glucuronide; hydrogenphosphate; Pimelate; Propionate; Diphosphate; L-proline; Probenecid; Probenecid Acyl Beta-D-Glucuronide; Prontosil; Prontosil Glucuronide; Propranolol; Propranolol Glucuronide; Paroxetine Mi; Paroxetine Mii; Paroxetine Mii Glucuronide; Paroxetine Mi Glucuronide; D-Psicose; Putrescine; pitavastatin; pitavastatin-glucuronide; pullulan (n=1200 repeat units, alpha-1,4 and alph-1,6 bounds); pravastatin; pravastatin glucuronide; Pyridoxamine; Pyridoxal; Pyridoxine; Ubiquinone-8; R406; Lactam N-Glucuronide Of R406; R529; Glucuronide R529.
Boundary reactions, extracellular space, both ways: R788 (Fostamatinib); Raffinose; Regorafenib; regorafenib-N-ß-glucuronide; Repaglinide; Repaglinide Acyl-Beta-D-Glucuronide; Potato rhamnogalacturonan I, MW assumed ~200000, 62 galur, 20 rmn, 12 gal, 3 arab-L, 1 xyl-D (www.megazyme.com, PMID: 16661590); Wine rhamnogalacturonan II, MW ~ 5-10 kDa, 37% galur, 16% rmn, 3% fuc-L, 11% arab-L, 6% gal, 5% glcur, 4% 2omfuc, 3% 2omxyl, 6% ... <Preview truncated at 128 characters>; D-ribose; L-Rhamnose; SKF 104557 (N-Despropyl Ropinirole); SKF 104557 Carbamyl Glucuronide; SKF 96990; SKF 96990 Glucuronide; Hydroxy Ropinirole; SKF 89124 Glucuronide; rosuvastatin; rosuvastatin-glucuronide; sialyl-T antigen; sialyl-Tn antigen; Sb-611855 (Intermediate Of M3); Sb_Y (Intermediate Of M4); SCH 488128; SCH 57871; SCH 57871 Glucuronide; Nw 1689 (N-Dealkylated Safinamide); Nw 1689 Acyl Glucuronide; Sulfathiazole; Sulfathiazole Glucuronide; Siroheme; simvastatin-acyl-glucuronide; 2-Sulfamoylacetylphenol; 2-Sulfamoylacetylphenol Glucuronide; simvastatin dihydroxy acid form; SN-38; SN38 glucuronide; sulfate; Spermidine; Sulfinpyrazone; Sulfinpyrazone Glucuronide; Sulfinpyrazone Sulfone; Sulfinpyrazone Sulfone Glucuronide; Sorivudine; Sitagliptin; Sitagliptin M3 (Ether Glucuronide Conjugate Of A Hydroxylated Derivative); Sitagliptin M4 (N-Carbomyl Glucuronide Conjugate); starch, structure 1 (1,6-{7[1,4-Glc], 4[1,4-Glc]}); starch, structure 2 (1,6-{2[1,4-Glc], [1,4-Glc]}); Stachyose; Succinate; Sucrose; N-(2-Methyl-3-Chlorophenyl)-Anthranilic Acid; Taurine; taurocholate; taurochenodeoxycholate; Troglitazone; Troglitazone Glucuronide; thiomethyl-sulphoxide-conjugate-acetaminophen; Thymidine; Tolfenamic Acid; Tolfenamic Acid 1A; Tolfenamic Acid 1B; Tolfenamic Acid 1X; Tolfenamic Acid 2; Tolfenamic Acid 2A; Tolfenamic Acid 3; Tolfenamic Acid 4; N-(2-Hydroxymethyl-3-Chlorophenyl)-Anthranilic Acid; N-(2-Hydroxymethyl-3-Chloro-4-Hydroxyphenyl)-Anthranilic Acid; N-(2-Formyl-3-Chlorophenyl) Anthranilic Acid; N-(2-Methyl-3- Chloro-4-Hydroxyphenyl)-Anthranilic Acid; Tolfenamic Acid M4A; N-(2-Methyl-3-Chloro-5-Hydroxyphenyl)-Anthranilic Acid; Tolfenamic Acid M5A; Tolfenamic Acid M5B; N-(2-Carboxy-3-Chlorophenyl)-Anthranilic Acid; N-(2-Methyl-3-Chloro-4-Metoxyphenyl)-Anthranilic Acid; Telmisartan; Telmisartan Glucuronide; thiomethyl-conjugate-acetaminophen; Tolcapone; Tolcapone N-Acetyl Amino Metabolite; Tolcapone N-Acetyl Amino Glucuronide; Tolcapone Amine Derivative; Tolcapone Amine Glucuronide; Tolcapone 3-Beta-D-Glucuronide; Tempol 1-O-Glucuronide And 4-O-Glucoside; Tempol 4-O-Glucoside; Tempol 4-O-Glucuronide; Tempol Hydroxylamine; Trehalose; L-tryptophan; thiomethyl-sulphoxide-acetaminophen-glucuronide; L-tyrosine; uracil; Urea; Uridine; L-valine; Xanthine; aldehydo-D-xylose; Xylooligosaccharide, xylotetraose; Zinc.
Boundary reactions, cytosol, both ways: Produced biomass; Sulfur; Thiocarboxy-[ThiS protein].

Subsystem: Exchange/demand reaction